Organism: Scardovia inopinata F0304. Proteins placed by automatic annotation (unreviewed entries).

Sub-pathway: L-tryptophan from chorismate
Step 2 of 5: anthranilate phosphoribosyltransferase (EC 2.4.2.18). Genes: trpD (HMPREF9020_01218, W5IGP5)
  N-(5-phospho-beta-D-ribosyl)anthranilate + diphosphate = 5-phospho-alpha-D-ribose 1-diphosphate + anthranilate [RHEA:11768]
Step 3 of 5: phosphoribosylanthranilate isomerase (EC 5.3.1.24). Genes: trpF (HMPREF9020_01552, W1MXH6)
  N-(5-phospho-beta-D-ribosyl)anthranilate = 1-(2-carboxyphenylamino)-1-deoxy-D-ribulose 5-phosphate [RHEA:21540]
Step 4 of 5: indole-3-glycerol-phosphate synthase (EC 4.1.1.48). Genes: trpC (HMPREF9020_01217, W5IH02)
  1-(2-carboxyphenylamino)-1-deoxy-D-ribulose 5-phosphate + H(+) = (1S,2R)-1-C-(indol-3-yl)glycerol 3-phosphate + CO2 + H2O [RHEA:23476]
Step 5 of 5: tryptophan synthase (EC 4.2.1.20). Genes: trpB (HMPREF9020_01551, W1MX91), trpA (HMPREF9020_01215, W5IGQ7)
  (1S,2R)-1-C-(indol-3-yl)glycerol 3-phosphate + L-serine = D-glyceraldehyde 3-phosphate + L-tryptophan + H2O [RHEA:10532]

Pathway: L-tryptophan biosynthesis (amino-acid biosynthesis) in Scardovia inopinata F0304.
